Pathway: Glycosaminoglycan degradation - Panthera pardus (leopard)
KEGG pathway ppad00531
Organism: Panthera pardus (leopard) (Eukaryotes > Animals > Mammals > Carnivora)
Projected from a reference pathway through KEGG orthologs, so not all of it need apply to this organism.
Class: Metabolism > Glycan biosynthesis and metabolism

## Heparan sulfate degradation (module M00078, complete in this genome)
1) Heparan sulfate <=> (GlcA)2 (GlcN)1 (GlcNAc)1 (LIdoA)1 (S)4. Heparan sulfate + H2O <=> Heparan sulfate + G13034 (R07811, EC 3.2.1.166, 3.2.1.-). Catalysed by heparanase: HPSE (109276572); heparanase 2: HPSE2 (109272743).
2) (GlcA)2 (GlcN)1 (GlcNAc)1 (LIdoA)1 (S)4 => (GlcA)2 (GlcN)1 (GlcNAc)1 (LIdoA)1 (S)3. G13034 + H2O <=> G13035 + Sulfate (R07812, EC 3.1.6.13). Catalysed by iduronate 2-sulfatase: IDS (109258697).
3) (GlcA)2 (GlcN)1 (GlcNAc)1 (LIdoA)1 (S)3 => (GlcA)2 (GlcN)1 (GlcNAc)1 (S)3. G13035 + H2O <=> G13036 + L-Iduronic acid (R07813, EC 3.2.1.76). Catalysed by L-iduronidase: IDUA (109259300).
4) (GlcA)2 (GlcN)1 (GlcNAc)1 (S)3 => (GlcA)2 (GlcN)1 (GlcNAc)1 (S)2. G13036 + H2O <=> G13037 + Sulfate (R07814, EC 3.10.1.1). Catalysed by N-sulfoglucosamine sulfohydrolase: SGSH (109276815).
5) (GlcA)2 (GlcN)1 (GlcNAc)1 (S)2 => (GlcA)2 (GlcNAc)2 (S)2. Acetyl-CoA + G13037 <=> CoA + G13038 (R07815, EC 2.3.1.78). Catalysed by heparan-alpha-glucosaminide N-acetyltransferase: HGSNAT (109262246).
6) (GlcA)2 (GlcNAc)2 (S)2 => (GlcA)2 (GlcNAc)1 (S)2. G13038 + H2O <=> G13039 + N-Acetyl-D-glucosamine (R07816, EC 3.2.1.50). Catalysed by alpha-N-acetylglucosaminidase: NAGLU (109258566).
7) (GlcA)2 (GlcNAc)1 (S)2 => (GlcA)2 (GlcNAc)1 (S)1. Reaction R07817. No gene is listed for this step.
8) (GlcA)2 (GlcNAc)1 (S)1 => (GlcA)1 (GlcNAc)1 (S)1. G13040 + H2O <=> G09660 + D-Glucuronate (R07818, EC 3.2.1.31). Catalysed by beta-glucuronidase: GUSB (109250657).
9) (GlcA)1 (GlcNAc)1 (S)1 => (GlcA)1 (GlcNAc)1. G09660 + H2O <=> G02632 + Sulfate (R07819, EC 3.1.6.14). Catalysed by N-acetylglucosamine-6-sulfatase: GNS (109270435).

## Keratan sulfate degradation (module M00079, complete in this genome)
1) Keratan sulfate => (Gal)2 (GlcNAc)2 (S)3. Reaction R07805. No gene is listed for this step.
2) (Gal)2 (GlcNAc)2 (S)3 => (Gal)2 (GlcNAc)2 (S)2. G01945 + H2O <=> G01977 + Sulfate (R07806, EC 3.1.6.4). Catalysed by N-acetylgalactosamine-6-sulfatase: GALNS (109245536).
3) (Gal)2 (GlcNAc)2 (S)2 => (Gal)1 (GlcNAc)2 (S)2. G01977 + H2O <=> G13073 + D-Galactose (R07807, EC 3.2.1.23). Catalysed by beta-galactosidase: GLB1 (109248704).
4) (Gal)1 (GlcNAc)2 (S)2 => (Gal)1 (GlcNAc)2 (S)1. G13073 + H2O <=> G13074 + Sulfate (R07808, EC 3.1.6.14). Catalysed by N-acetylglucosamine-6-sulfatase: GNS.
5) (Gal)1 (GlcNAc)2 (S)1 => (Gal)1 (GlcNAc)1 (S)1. G13074 + H2O <=> G01391 + N-Acetyl-D-glucosamine (R07809, EC 3.2.1.52). Catalysed by hexosaminidase: HEXA (109262730), HEXB (109275001).
  Alternative to steps 4-5: (Gal)1 (GlcNAc)2 (S)2 => (Gal)1 (GlcNAc)1 (S)1. G13073 + H2O <=> G01391 + N-Acetyl-D-glucosamine 6-sulfate (R07810, EC 3.2.1.52). Catalysed by hexosaminidase: HEXA, HEXB.

## Dermatan sulfate degradation (module M00076, complete in this genome)
1) Dermatan sulfate => (GalNAc)2 (GlcA)1 (LIdoA)1 (S)3. Reaction R07820. No gene is listed for this step.
2) (GalNAc)2 (GlcA)1 (LIdoA)1 (S)3 => (GalNAc)2 (GlcA)1 (LIdoA)1 (S)2. G13041 + H2O <=> G13042 + Sulfate (R07821, EC 3.1.6.13). Catalysed by iduronate 2-sulfatase: IDS.
3) (GalNAc)2 (GlcA)1 (LIdoA)1 (S)2 => (GalNAc)2 (GlcA)1 (S)2. G13042 + H2O <=> G12336 + L-Iduronic acid (R07822, EC 3.2.1.76). Catalysed by L-iduronidase: IDUA.
4) (GalNAc)2 (GlcA)1 (S)2 => (GalNAc)2 (GlcA)1 (S)1. G12336 + H2O <=> G13043 + Sulfate (R07823, EC 3.1.6.12). Catalysed by arylsulfatase B: ARSB (109274943).
5) (GalNAc)2 (GlcA)1 (S)1 => DWA-2. G13043 + H2O <=> DWA-2 + N-Acetylgalactosamine (R07824, EC 3.2.1.35). Catalysed by hyaluronoglucosaminidase: HYAL1 (109247837), HYAL3 (109247842), HYAL4 (109268920), SPAM1 (109268922), 109269038.

## Further reactions
  (GalNAc)2 (GlcA)1 (S)2 => DWA-2. G12336 + H2O <=> DWA-2 + N-Acetylgalactosamine 4-sulfate (R07825, EC 3.2.1.35). Catalysed by hyaluronoglucosaminidase: HYAL1, HYAL3, HYAL4, SPAM1, 109269038.
  Hyaluronic acid => (GlcA)2 (GlcNAc)2. Hyaluronic acid + H2O <=> Hyaluronic acid + G00526 (R10905, EC 3.2.1.35). Catalysed by hyaluronoglucosaminidase: HYAL1, HYAL3, HYAL4, SPAM1, 109269038.
  (GlcA)2 (GlcNAc)2 => (GlcA)1 (GlcNAc)2. G00526 + H2O <=> G00711 + D-Glucuronate (R10830, EC 3.2.1.31). Catalysed by beta-glucuronidase: GUSB.

## Modules complete in this genome
  Dermatan sulfate degradation (M00076)
  Chondroitin sulfate degradation (M00077)
  Heparan sulfate degradation (M00078)
  Keratan sulfate degradation (M00079)
